Pathway: Arginine biosynthesis - Paenibacillus azoreducens
KEGG pathway pazr00220
Organism: Paenibacillus azoreducens (Prokaryotes > Bacteria > Bacilli > Paenibacillus)
Genes are placed on KEGG's reference pathway by orthology. The organism may not use every step.
Only part of this genome's gene assignments is listed here.
Class: Metabolism > Amino acid metabolism

## Ornithine-ammonia cycle (module M00978, partly present)
1. Ammonia => L-Glutamine. ATP + L-Glutamate + Ammonia <=> ADP + Orthophosphate + L-Glutamine (R00253, EC 6.3.1.2). Catalysed by glutamine synthetase: glnA_1 (PAJ34TS1_27430), glnA_2 (PAJ34TS1_51500).
2. L-Glutamine => Carbamoyl phosphate. 2 ATP + L-Glutamine + HCO3- + H2O <=> 2 ADP + Orthophosphate + L-Glutamate + Carbamoyl phosphate (R00575, EC 6.3.5.5). Catalysed by carbamoyl-phosphate synthase large subunit: carB (PAJ34TS1_21060).
3. Carbamoyl phosphate => L-Citrulline. Carbamoyl phosphate + L-Ornithine <=> Orthophosphate + L-Citrulline (R01398, EC 2.1.3.3). Catalysed by ornithine carbamoyltransferase: argF_1 (PAJ34TS1_12200).
4. L-Citrulline => N-(L-Arginino)succinate. Reaction R01954.
5. N-(L-Arginino)succinate => L-Arginine. N-(L-Arginino)succinate <=> Fumarate + L-Arginine (R01086, EC 4.3.2.1). Catalysed by argininosuccinate lyase: argH_2 (PAJ34TS1_61320).
6. L-Arginine => CO2 + Ammonia. Reaction R13308.

## Further reactions
L-Arginine <=> L-Citrulline. L-Arginine + H2O <=> L-Citrulline + Ammonia (R00552, EC 3.5.3.6). Catalysed by arginine deiminase: arcA (PAJ34TS1_12210).
L-Glutamine => Ammonia. L-Glutamine + H2O <=> L-Glutamate + Ammonia (R00256, EC 6.3.5.5). Catalysed by carbamoyl-phosphate synthase large subunit: carB.
Urea => Ammonia + HCO3-. Urea + 2 H2O <=> HCO3- + 2 Ammonia (R13420, EC 3.5.1.5). Catalysed by urease subunit alpha: ureC (PAJ34TS1_46670).
